Organism: Ictidomys tridecemlineatus. Proteins placed by automatic annotation (unreviewed entries).

Member: NAD(P)H oxidase (H2O2-forming) (EC 1.6.3.1). Genes: Duox1 (I3MCE1)
  NADPH + O2 + H(+) = H2O2 + NADP(+) [RHEA:11260]
  NADH + O2 + H(+) = H2O2 + NAD(+) [RHEA:11264]
Member: NAD(P)H oxidase (H2O2-forming) (EC 1.6.3.1). Genes: DUOX2 (I3MC83)
  NADH + O2 + H(+) = H2O2 + NAD(+) [RHEA:11264]
  NADPH + O2 + H(+) = H2O2 + NADP(+) [RHEA:11260]
Member: iodide peroxidase (EC 1.11.1.8). Genes: ENSSTOG00000012111.3 (I3MIL0)
  [thyroglobulin]-L-tyrosine + iodide + H2O2 + H(+) = [thyroglobulin]-3-iodo-L-tyrosine + 2 H2O [RHEA:48956]
  2 iodide + H2O2 + 2 H(+) = diiodine + 2 H2O [RHEA:23336]
  [thyroglobulin]-3-iodo-L-tyrosine + [thyroglobulin]-3,5-diiodo-L-tyrosine + H2O2 = [thyroglobulin]-3,3',5-triiodo-L-thyronine + [thyroglobulin]-dehydroalanine + 2 H2O [RHEA:48968]
  2 [thyroglobulin]-3,5-diiodo-L-tyrosine + H2O2 = [thyroglobulin]-L-thyroxine + [thyroglobulin]-dehydroalanine + 2 H2O [RHEA:48964]
  [thyroglobulin]-3-iodo-L-tyrosine + iodide + H2O2 + H(+) = [thyroglobulin]-3,5-diiodo-L-tyrosine + 2 H2O [RHEA:48960]

Pathway: thyroid hormone biosynthesis (hormone biosynthesis) in Ictidomys tridecemlineatus.
